Merdicola_faecigallinarum_corn_gapFilled_adapted (ParkinsonLab/Chicken_microbiome): inosine 5'-phosphate degradation
Organism: Candidatus Merdicola faecigallinarum
13 reactions and 3 genes.

reaction | equation | compartment | EC | gene rule | PMID
rxn00834_c0: IMP:NAD+ oxidoreductase | H2O + NAD + IMP ⇌ H+ + NADH + XMP | cytosol | 1.1.1.205, 1.2.1.14 | k141_60_221_1690 | -
rxn01138_c0: Adenosine:phosphate alpha-D-ribosyltransferase | Phosphate + Adenosine ⇌ Ribose 1-phosphate + Adenine | cytosol | 2.4.2.1 | k141_209_5560_6261 | -
rxn01859_c0: Deoxyadenosine:orthophosphate ribosyltransferase | Phosphate + Deoxyadenosine ⇌ Adenine + deoxyribose-1-phosphate | cytosol | 2.4.2.1 | k141_209_5560_6261 | -
rxn01446_c0: Deoxyguanosine:orthophosphate ribosyltransferase | Phosphate + Deoxyguanosine ⇌ deoxyribose-1-phosphate + Guanine | cytosol | 2.4.2.2, 2.4.2.4 | k141_209_5560_6261 or k141_217_16058_14943 | -
rxn01548_c0: guanosine:phosphate alpha-D-ribosyltransferase | Phosphate + Guanosine ⇌ Ribose 1-phosphate + Guanine | cytosol | 2.4.2.1 | k141_209_5560_6261 | -
rxn01358_c0: inosine:phosphate alpha-D-ribosyltransferase | Phosphate + Inosine ⇌ Ribose 1-phosphate + HYXN | cytosol | 2.4.2.1 | k141_209_5560_6261 | -
rxn01985_c0: Deoxyinosine:orthophosphate ribosyltransferase | Phosphate + Deoxyinosine ⇌ deoxyribose-1-phosphate + HYXN | cytosol | 2.4.2.2, 2.4.2.4 | k141_209_5560_6261 or k141_217_16058_14943 | -
rxn01799_c0: deoxyuridine:orthophosphate 2-deoxy-D-ribosyltransferase | Phosphate + Deoxyuridine ⇌ Uracil + deoxyribose-1-phosphate | cytosol | 2.4.2.2, 2.4.2.4 | k141_209_5560_6261 or k141_217_16058_14943 | -
rxn01684_c0: purine-nucleoside:phosphate ribosyltransferase | Phosphate + Nebularine ⇌ Ribose 1-phosphate + Purine | cytosol | 2.4.2.1 | k141_209_5560_6261 | -
rxn01646_c0: N-Ribosylnicotinamide:orthophosphate ribosyltransferase | Phosphate + N-Ribosylnicotinamide → H+ + Ribose 1-phosphate + Nicotinamide | cytosol | 2.4.2.1 | k141_209_5560_6261 | -
rxn01647_c0: Nicotinate D-ribonucleoside:orthophosphate ribosyltransferase | Phosphate + Nicotinate D-ribonucleoside → H+ + Ribose 1-phosphate + Niacin | cytosol | 2.4.2.1 | k141_209_5560_6261 | -
rxn01649_c0: Xanthosine:orthophosphate ribosyltransferase | Phosphate + Xanthosine → Ribose 1-phosphate + XAN | cytosol | 2.4.2.1 | k141_209_5560_6261 | -
rxn11768_c0: 6-thioinosine 5'-monophosphate:NAD+ oxidoreductase | H2O + NAD + 6-Thioinosine 5'-monophosphate ⇌ H+ + NADH + 6-Thioxanthine 5'-monophosphate | cytosol | 1.1.1.205, 1.2.1.14 | k141_60_221_1690 | -